A KEGG organism pathway
Organism: Enterobacter hormaechei subsp. hormaechei (Prokaryotes > Bacteria > Enterobacteria > Enterobacter)
Derived from the reference map by orthology, which does not show that the pathway is active here.

[Reaction sequence 1]
(1) alpha-D-Glucose => alpha-D-Glucose 6-phosphate. ATP + alpha-D-Glucose <=> ADP + alpha-D-Glucose 6-phosphate (R01786, EC 2.7.1.2). Catalysed by glucokinase: glk (LI64_15100).
(2) alpha-D-Glucose 6-phosphate <=> D-Fructose 6-phosphate (R13199, EC 5.3.1.9). Catalysed by glucose-6-phosphate isomerase: pgi (LI64_01585); glucose-6-phosphate isomerase, archaeal: LI64_03470, LI64_03475, LI64_16175.
(3) D-Fructose 6-phosphate => D-Fructose 1,6-bisphosphate. ATP + D-Fructose 6-phosphate <=> ADP + D-Fructose 1,6-bisphosphate (R00756, EC 2.7.1.11). Catalysed by 6-phosphofructokinase 1: LI64_21395; 6-phosphofructokinase 2: LI64_09190.
(4) D-Fructose 1,6-bisphosphate <=> Glycerone phosphate + D-Glyceraldehyde 3-phosphate (R01068, EC 4.1.2.13). Catalysed by fructose-bisphosphate aldolase, class II: LI64_01855, LI64_17500; fructose-bisphosphate aldolase, class I: LI64_14085.
(5) Glycerone phosphate <=> D-Glyceraldehyde 3-phosphate. D-Glyceraldehyde 3-phosphate <=> Glycerone phosphate (R01015, EC 5.3.1.1). Catalysed by triosephosphate isomerase (TIM): LI64_21375.
(6) D-Glyceraldehyde 3-phosphate <=> 3-Phospho-D-glyceroyl phosphate. D-Glyceraldehyde 3-phosphate + Orthophosphate + NAD+ <=> 3-Phospho-D-glyceroyl phosphate + NADH + H+ (R01061, EC 1.2.1.12). Catalysed by glyceraldehyde 3-phosphate dehydrogenase (phosphorylating): LI64_08920, LI64_12655.
(7) 3-Phospho-D-glyceroyl phosphate <=> 3-Phospho-D-glycerate. ATP + 3-Phospho-D-glycerate <=> ADP + 3-Phospho-D-glyceroyl phosphate (R01512, EC 2.7.2.3). Catalysed by phosphoglycerate kinase: LI64_17505.
(8) 3-Phospho-D-glycerate <=> 2-Phospho-D-glycerate. 2-Phospho-D-glycerate <=> 3-Phospho-D-glycerate (R01518, EC 5.4.2.11, 5.4.2.12). Catalysed by 2,3-bisphosphoglycerate-dependent phosphoglycerate mutase: gpmA (LI64_06895); 2,3-bisphosphoglycerate-independent phosphoglycerate mutase: LI64_00840; 2,3-bisphosphoglycerate-dependent phosphoglycerate mutase: LI64_03325.
(9) 2-Phospho-D-glycerate <=> Phosphoenolpyruvate. 2-Phospho-D-glycerate <=> Phosphoenolpyruvate + H2O (R00658, EC 4.2.1.11). Catalysed by enolase 1/2/3: eno (LI64_16845).
(10) Phosphoenolpyruvate => Pyruvate. ATP + Pyruvate <=> ADP + Phosphoenolpyruvate (R00200, EC 2.7.1.40). Catalysed by pyruvate kinase: LI64_09450, LI64_13035.

[Reaction sequence 2]
(1) Oxaloacetate => Phosphoenolpyruvate. ATP + Oxaloacetate <=> ADP + Phosphoenolpyruvate + CO2 (R00341, EC 4.1.1.49). Catalysed by phosphoenolpyruvate carboxykinase (ATP): LI64_20070.
(2) Phosphoenolpyruvate <=> 2-Phospho-D-glycerate. Reaction R00658 (eno), as in step 9 of reaction sequence 1.
(3) 2-Phospho-D-glycerate <=> 3-Phospho-D-glycerate. Reaction R01518 (gpmA, LI64_00840, LI64_03325), as in step 8 of reaction sequence 1.
(4) 3-Phospho-D-glycerate <=> 3-Phospho-D-glyceroyl phosphate. Reaction R01512 (LI64_17505), as in step 7 of reaction sequence 1.
(5) 3-Phospho-D-glyceroyl phosphate <=> D-Glyceraldehyde 3-phosphate. Reaction R01061 (LI64_08920, LI64_12655), as in step 6 of reaction sequence 1.
(6) D-Glyceraldehyde 3-phosphate <=> Glycerone phosphate. Reaction R01015 (LI64_21375), as in step 5 of reaction sequence 1.
(7) Glycerone phosphate + D-Glyceraldehyde 3-phosphate <=> D-Fructose 1,6-bisphosphate. Reaction R01068 (LI64_01855, LI64_17500, LI64_14085), as in step 4 of reaction sequence 1.
(8) D-Fructose 1,6-bisphosphate => D-Fructose 6-phosphate. D-Fructose 1,6-bisphosphate + H2O <=> D-Fructose 6-phosphate + Orthophosphate (R00762, EC 3.1.3.11). Catalysed by fructose-1,6-bisphosphatase II: LI64_21355; fructose-1,6-bisphosphatase I: LI64_02520.

[Reaction sequence 3]
(1) Pyruvate + Thiamin diphosphate => 2-(alpha-Hydroxyethyl)thiamine diphosphate. Pyruvate + Thiamin diphosphate <=> 2-(alpha-Hydroxyethyl)thiamine diphosphate + CO2 (R00014, EC 1.2.4.1). Catalysed by pyruvate dehydrogenase E1 component: aceE (LI64_03870).
(2) 2-(alpha-Hydroxyethyl)thiamine diphosphate + Enzyme N6-(lipoyl)lysine <=> [Dihydrolipoyllysine-residue acetyltransferase] S-acetyldihydrolipoyllysine + Thiamin diphosphate (R03270, EC 1.2.4.1). Catalysed by pyruvate dehydrogenase E1 component: aceE.
(3) [Dihydrolipoyllysine-residue acetyltransferase] S-acetyldihydrolipoyllysine <=> Acetyl-CoA + Enzyme N6-(dihydrolipoyl)lysine. Acetyl-CoA + Enzyme N6-(dihydrolipoyl)lysine <=> CoA + [Dihydrolipoyllysine-residue acetyltransferase] S-acetyldihydrolipoyllysine (R02569, EC 2.3.1.12). Catalysed by pyruvate dehydrogenase E2 component (dihydrolipoyllysine-residue acetyltransferase): aceF (LI64_03875).
  Alternative to steps 1-3: Pyruvate => Acetyl-CoA. Pyruvate + CoA + NAD+ <=> Acetyl-CoA + CO2 + NADH + H+ (R00209, EC 1.2.1.104). Catalysed by pyruvate dehydrogenase E1 component: aceE; dihydrolipoyl dehydrogenase: LI64_03880; pyruvate dehydrogenase E2 component (dihydrolipoyllysine-residue acetyltransferase): aceF. Alternatively: 2 Reduced ferredoxin + Acetyl-CoA + CO2 + 2 H+ <=> 2 Oxidized ferredoxin + Pyruvate + CoA (R01196, EC 1.2.7.1). Catalysed by pyruvate-ferredoxin/flavodoxin oxidoreductase: LI64_10705. Alternatively: Pyruvate + CoA + Oxidized flavodoxin <=> Acetyl-CoA + CO2 + Reduced flavodoxin (R10866, EC 1.2.8.1). Catalysed by pyruvate-ferredoxin/flavodoxin oxidoreductase: LI64_10705.
(4) Enzyme N6-(dihydrolipoyl)lysine <=> Enzyme N6-(lipoyl)lysine. Enzyme N6-(dihydrolipoyl)lysine + NAD+ <=> Enzyme N6-(lipoyl)lysine + NADH + H+ (R07618, EC 1.8.1.4). Catalysed by dihydrolipoyl dehydrogenase: LI64_03880.

[Further reactions]
  alpha-D-Glucose <=> beta-D-Glucose (R01602, EC 5.1.3.3). Catalysed by aldose 1-epimerase: galM (LI64_06905).
  beta-D-Glucose => beta-D-Glucose 6-phosphate. ATP + beta-D-Glucose <=> ADP + beta-D-Glucose 6-phosphate (R01600, EC 2.7.1.2). Catalysed by glucokinase: glk.
  alpha-D-Glucose 6-phosphate <=> beta-D-Glucose 6-phosphate (R02739, EC 5.1.3.15, 5.3.1.9). Catalysed by glucose-6-phosphate 1-epimerase: LI64_08915; glucose-6-phosphate isomerase: pgi; glucose-6-phosphate isomerase, archaeal: LI64_03470, LI64_03475, LI64_16175.
  alpha-D-Glucose 6-phosphate <=> beta-D-Fructose 6-phosphate (R02740, EC 5.3.1.9). Catalysed by glucose-6-phosphate isomerase: pgi; glucose-6-phosphate isomerase, archaeal: LI64_03470, LI64_03475, LI64_16175.
  Pyruvate <=> Phosphoenolpyruvate. ATP + Pyruvate + H2O <=> AMP + Phosphoenolpyruvate + Orthophosphate (R00199, EC 2.7.9.2). Catalysed by pyruvate, water dikinase: LI64_09310.
  Acetate => Acetyl-CoA. ATP + Acetate + CoA <=> AMP + Diphosphate + Acetyl-CoA (R00235, EC 6.2.1.1). Catalysed by acetyl-CoA synthetase: LI64_01815.
  Acetaldehyde <=> Acetate. Acetaldehyde + NAD+ + H2O <=> Acetate + NADH + H+ (R00710, EC 1.2.1.3). Catalysed by aldehyde dehydrogenase (NAD+): LI64_02915.
  Acetaldehyde <=> Acetate. Acetaldehyde + NADP+ + H2O <=> Acetate + NADPH + H+ (R00711, EC 1.2.1.-). Catalysed by aldehyde dehydrogenase: LI64_21010.
  Ethanol <=> Acetaldehyde. Ethanol + NADP+ <=> Acetaldehyde + NADPH + H+ (R00746, EC 1.1.1.2). Catalysed by alcohol/geraniol dehydrogenase (NADP+): LI64_19245.
  Ethanol <=> Acetaldehyde. Ethanol + NAD+ <=> Acetaldehyde + NADH + H+ (R00754, EC 1.1.1.1). Catalysed by alcohol dehydrogenase: LI64_21505; S-(hydroxymethyl)glutathione dehydrogenase / alcohol dehydrogenase: LI64_11740, LI64_17920, LI64_23280; acetaldehyde dehydrogenase / alcohol dehydrogenase: LI64_12220; alcohol dehydrogenase, propanol-preferring: adhP (LI64_11015).
  D-Glucose 1-phosphate => alpha-D-Glucose. D-Glucose 1-phosphate + H2O <=> alpha-D-Glucose + Orthophosphate (R00947, EC 3.1.3.10). Catalysed by glucose-1-phosphatase: LI64_08150; glucose-1-phosphatase: LI64_21610.
  D-Glucose 1-phosphate <=> alpha-D-Glucose 6-phosphate (R00959, EC 5.4.2.2). Catalysed by phosphoglucomutase: LI64_06635.
  D-Glucose => alpha-D-Glucose 6-phosphate. Protein N(pi)-phospho-L-histidine + D-Glucose <=> Protein histidine + alpha-D-Glucose 6-phosphate (R02738, EC 2.7.1.199). Catalysed by sugar PTS system EIIA component: LI64_15235; glucose PTS system EIICB or EIICBA component: LI64_08640; maltose/glucose PTS system EIICB component: LI64_08980, LI64_09780, LI64_15700, LI64_16835; glucose PTS system EIICBA or EIICB component: LI64_05495, LI64_16180.
  Salicin => Salicin 6-phosphate. Protein N(pi)-phospho-L-histidine + Salicin <=> Protein histidine + Salicin 6-phosphate (R04394, EC 2.7.1.-). Catalysed by beta-glucoside (arbutin/salicin/cellobiose) PTS system EIICB component: LI64_16470; sugar PTS system EIIA component: LI64_15235.
  Salicin 6-phosphate => beta-D-Glucose 6-phosphate. Salicin 6-phosphate + H2O <=> Salicyl alcohol + beta-D-Glucose 6-phosphate (R05134, EC 3.2.1.86). Catalysed by 6-phospho-beta-glucosidase: LI64_09135; 6-phospho-beta-glucosidase: LI64_00295, LI64_07250, LI64_15450, LI64_16475, LI64_17105, LI64_17395.
  Arbutin => Arbutin 6-phosphate. Protein N(pi)-phospho-L-histidine + Arbutin <=> Protein histidine + Arbutin 6-phosphate (R05132, EC 2.7.1.-). Catalysed by beta-glucoside (arbutin/salicin/cellobiose) PTS system EIICB component: LI64_16470; sugar PTS system EIIA component: LI64_15235.
  Arbutin 6-phosphate => beta-D-Glucose 6-phosphate. Arbutin 6-phosphate + H2O <=> Hydroquinone + beta-D-Glucose 6-phosphate (R05133, EC 3.2.1.86). Catalysed by 6-phospho-beta-glucosidase: LI64_09135; 6-phospho-beta-glucosidase: LI64_00295, LI64_07250, LI64_15450, LI64_16475, LI64_17105, LI64_17395.

[Compounds on the reference map, across all species]
Pyruvate; Acetyl-CoA; D-Glucose; Acetate; Oxaloacetate; Thiamin diphosphate; Phosphoenolpyruvate; Acetaldehyde; D-Fructose 6-phosphate; D-Glucose 1-phosphate; Glycerone phosphate; D-Glyceraldehyde 3-phosphate; (S)-Lactate; 3-Phospho-D-glycerate; beta-D-Glucose; 3-Phospho-D-glyceroyl phosphate; alpha-D-Glucose; D-Fructose 1,6-bisphosphate; Ethanol; 2-Phospho-D-glycerate; alpha-D-Glucose 6-phosphate; 2,3-Bisphospho-D-glycerate; beta-D-Glucose 6-phosphate; Salicin; 2-(alpha-Hydroxyethyl)thiamine diphosphate; Arbutin; Arbutin 6-phosphate; Salicin 6-phosphate; Enzyme N6-(lipoyl)lysine; Enzyme N6-(dihydrolipoyl)lysine; [Dihydrolipoyllysine-residue acetyltransferase] S-acetyldihydrolipoyllysine

The pathway described above: Glycolysis / Gluconeogenesis - Enterobacter hormaechei subsp. hormaechei
KEGG pathway eclz00010
Class: Metabolism > Carbohydrate metabolism

Glycolysis is the process of converting glucose into pyruvate and generating small amounts of ATP (energy) and NADH (reducing power). It is a central pathway that produces important precursor metabolites: six-carbon compounds of glucose-6P and fructose-6P and three-carbon compounds of glycerone-P, glyceraldehyde-3P, glycerate-3P, phosphoenolpyruvate, and pyruvate. Acetyl-CoA, another important precursor metabolite, is produced by oxidative decarboxylation of pyruvate. When the enzyme genes of this pathway are examined in completely sequenced genomes, the reaction steps of three-carbon compounds from glycerone-P to pyruvate form a conserved core module, which is found in almost all organisms and which sometimes contains operon structures in bacterial genomes. Gluconeogenesis is a synthesis pathway of glucose from noncarbohydrate precursors. It is essentially a reversal of glycolysis with minor variations of alternative paths.

[Modules complete in this genome]
  Glycolysis, core module involving three-carbon compounds (M00002)
  Gluconeogenesis, oxaloacetate => fructose-6P (M00003)
  Glycolysis (Embden-Meyerhof pathway), glucose => pyruvate (M00001)
  Pyruvate oxidation, pyruvate => acetyl-CoA (M00307)

[Related pathways]
  Citrate cycle (TCA cycle); Pentose phosphate pathway; Starch and sucrose metabolism; Pyruvate metabolism; Propanoate metabolism; Carbon fixation by Calvin cycle
